diphthamide biosynthesis II (eukaryotes)

Organism: Zea mays CML333
Source: MaizeGDB_E2P2_CML333 E2P2 pathway table (computationally predicted pathway/genome database)

Identifier: PWY-7546
Pathway class: Diphthamide Biosynthesis
Evidence in the reference record: computational

Reaction steps:
1. S-adenosyl-L-methionine + an L-histidine-[translation elongation factor 2] => a 2-[(3S)-3-amino-3-carboxypropyl]-L-histidine-[translation elongation factor 2] + S-methyl-5'-thioadenosine + H+ (EC 2.5.1.108; RXN-11371)
   enzyme: 2-(3-amino-3-carboxypropyl)histidine synthase, encoded by Zm00026ab064120, Zm00026ab261620, Zm00026ab277980, Zm00026ab391520
2. 4 S-adenosyl-L-methionine + a 2-[(3S)-3-amino-3-carboxypropyl]-L-histidine-[translation elongation factor 2] => a diphthine methyl ester-[translation elongation factor 2] + 4 S-adenosyl-L-homocysteine + 3 H+ (EC 2.1.1.314; RXN-15775)
   enzyme: diphthine methyl ester synthase, encoded by Zm00026ab017230
3. a diphthine methyl ester-[translation elongation factor 2] + H2O => a diphthine-[translation elongation factor 2] + methanol + H+ (EC 3.1.1.97; RXN-15776)
   enzyme: methylated diphthine methylhydrolase, encoded by Zm00026ab429190
4. a diphthine-[translation elongation factor 2] + ammonium + ATP => H+ + a diphthamide-[translation elongation factor 2] + AMP + diphosphate (EC 6.3.1.14; DIPHTINE--AMMONIA-LIGASE-RXN)
   enzyme: diphthine--ammonia ligase, encoded by Zm00026ab261310

Genes (7): Zm00026ab064120, Zm00026ab261620, Zm00026ab277980, Zm00026ab391520, Zm00026ab017230, Zm00026ab429190, Zm00026ab261310
